AGORA2 Bifidobacterium longum ERR2221141, a genome-scale metabolic model of Bifidobacterium longum ERR2221141: subsystems with one or two reactions

Fatty acid oxidation
1. Acetyl Coenzyme A Acp Transacylase (ACOATA), EC 2.3.1.38
   acyl carrier protein + Acetyl-CoA <-> Acetyl-ACP + Coenzyme A  (cytosol)
2. Malonyl Coenzyme A-Acp Transacylase (MCOATA), EC 2.3.1.85
   acyl carrier protein + Malonyl-CoA <-> Coenzyme A + Malonyl-[acyl-carrier protein]  (cytosol)

Biotin metabolism
1. biotin-carboxyl-carrier-protein:carbon-dioxide ligase (ADP-forming) (BTNCLi)
   Holocarboxylase (biotin covalent bound to Lys residue of apoC) + ATP + Bicarbonate -> ADP + Carboxybiotin-carboxyl-carrier protein + proton + hydrogenphosphate  (cytosol)
   Genes: ERR2221141.contigs.RAST.CDS.412 and unknown genes and ERR2221141.contigs.RAST.CDS.412

Nucleotide sugar metabolism
1. Glucose-1-Phosphate Thymidylyltransferase (G1PTT), EC 2.7.7.24
   dTTP + D-Glucose 1-phosphate + proton -> dTDP-glucose(2-) + Diphosphate  (cytosol)
   Genes: ERR2221141.contigs.RAST.CDS.557
2. DTDPglucose 4, 6-Dehydratase (TDPGDH), EC 4.2.1.46
   dTDP-glucose(2-) -> dTDP-4-dehydro-6-deoxy-alpha-D-glucose(2-) + Water  (cytosol)
   Genes: ERR2221141.contigs.RAST.CDS.555

Lipopolysaccharide biosynthesis
1. Glucosyltransferase IV, reversible (GLCTR4r), EC 2.4.1.-
   hydrogenphosphate + Sucrose <-> D-Fructose + D-Glucose 1-phosphate  (cytosol)
   Genes: ERR2221141.contigs.RAST.CDS.417 or ERR2221141.contigs.RAST.CDS.1471
2. dTDP-4-dehydrorhamnose reductase, reversible (TDPDRRr), EC 1.1.1.133
   dTDP-4-dehydro-6-deoxy-L-mannose(2-) + proton + Nicotinamide adenine dinucleotide phosphate - reduced <-> dTDP-L-rhamnose + Nicotinamide adenine dinucleotide phosphate  (cytosol)
   Genes: ERR2221141.contigs.RAST.CDS.556

tRNA Charging
1. glutamyl-tRNA reductase (GLUTRR), EC 1.2.1.70
   L-Glutamyl-tRNA(Glu) + proton + Nicotinamide adenine dinucleotide phosphate - reduced -> L-Glutamate 1-semialdehyde + Nicotinamide adenine dinucleotide phosphate + tRNA (Glu)  (cytosol)
2. Glutamyl-tRNA synthetase (GLUTRS), EC 6.1.1.17
   ATP + L-glutamate + tRNA (Glu) -> AMP + L-Glutamyl-tRNA(Glu) + Diphosphate  (cytosol)
   Genes: ERR2221141.contigs.RAST.CDS.1535

Tetrahydrobiopterin metabolism
1. GTP Cyclohydrolase I (GTPCI), EC 3.5.4.16
   GTP + Water -> 7,8-dihydroneopterin 3-triphosphate(4-) + Formate + proton  (cytosol)
   Genes: ERR2221141.contigs.RAST.CDS.675

Miscellaneous
1. Carboxylic Acid Dissociation (H2CO3D), EC 4.2.1.1
   Carbon dioxide + Water <-> proton + Bicarbonate  (cytosol)
   Genes: ERR2221141.contigs.RAST.CDS.1396

Oxidative phosphorylation
1. Inorganic Diphosphatase (PPA), EC 3.6.1.1
   Water + Diphosphate -> proton + 2 hydrogenphosphate  (cytosol)
   Genes: ERR2221141.contigs.RAST.CDS.1610

Lipoate metabolism
1. RE1944 (RE1944C), EC 2.3.1.65
   ATP + Lipoate <-> lipoyl-AMP(1-) + Diphosphate  (cytosol)
   Genes: ERR2221141.contigs.RAST.CDS.1790

ROS detoxification
1. hydrogen peroxide reductase (thioredoxin) (THIORDXi), EC 1.11.1.7
   Hydrogen peroxide + Reduced thioredoxin -> 2 Water + Oxidized thioredoxin  (cytosol)
   Genes: ERR2221141.contigs.RAST.CDS.1781

Others
1. Peptide-methionine thioredoxin-disulfide S-oxidoreductase (TRDOXOX)
   Water + Peptide-L-methionine + Oxidized thioredoxin <-> Peptide-L-methionine (R)-S-oxide + Reduced thioredoxin  (cytosol)
   Genes: ERR2221141.contigs.RAST.CDS.1439

Sulfur metabolism
1. Thioredoxin reductase (EC 1.8.1.9) (TRDRr)
   proton + Nicotinamide adenine dinucleotide phosphate - reduced + Oxidized thioredoxin <-> Nicotinamide adenine dinucleotide phosphate + Reduced thioredoxin  (cytosol)
   Genes: ERR2221141.contigs.RAST.CDS.1355